# Chromatin organisation > nucleosome remodeling > INO80 chromatin remodeling complex > ATPase component Ino80

Organism: Lotus japonicus
Source: MapMan bin assignment (PLAZA 5.0)

Genes assigned to this bin (1):
- Lj1g0026239

Identifier: 12.4.3.1
Parent bin: Chromatin organisation > nucleosome remodeling > INO80 chromatin remodeling complex
